PGSC0003DMG400003510 targets
Solanum tuberosum, PlantRegMap

Method: promoter motif matches that lie in conserved elements or pass the FunTFBS conservation filter

Targets with a functional binding site (FunTFBS) (16):
PGSC0003DMG400010550, PGSC0003DMG400000531, PGSC0003DMG400027344, PGSC0003DMG400013514, PGSC0003DMG400008582, PGSC0003DMG400009689, PGSC0003DMG400006330, PGSC0003DMG400024725, PGSC0003DMG400012426, PGSC0003DMG400020137, PGSC0003DMG402003479, PGSC0003DMG402019457, PGSC0003DMG400015076, PGSC0003DMG400039357, PGSC0003DMG400022641, PGSC0003DMG402029739

Targets with a motif in a conserved element (15):
PGSC0003DMG400006102, PGSC0003DMG400007530, PGSC0003DMG400007684, PGSC0003DMG400008171, PGSC0003DMG400009936, PGSC0003DMG400009979, PGSC0003DMG400017387, PGSC0003DMG400020414, PGSC0003DMG400024524, PGSC0003DMG400024743, PGSC0003DMG401031322, PGSC0003DMG402004611, PGSC0003DMG402012873, PGSC0003DMG402019352, PGSC0003DMG402021549
